One subsystem of EMBL GEMs Demequina aestuarii NBRC 106260, a genome-scale metabolic model of Demequina aestuarii NBRC 106260: 3 reactions and 1 gene.
The model file names no subsystems; reactions are grouped by the subsystem or pathway that their identifiers have in BiGG, VMH, KEGG or MetaCyc, so a group may be only a fragment of its pathway.

- H2O + Mannotetraose -> D-Mannose + Mannotriose (beta-1,4) in the cytosol. Mannase, encoded by WP_084631680.1.
- H2O + Mannotriose (beta-1,4) -> D-Mannose + Mannobiose (beta-1,4) in the cytosol. Mannase, encoded by WP_084631680.1.
- H2O + Mannobiose (beta-1,4) -> 2 D-Mannose in the cytosol. Mannase, encoded by WP_084631680.1.

Subsystem: Mannan Metabolism